78355.7 (emmamglass/ProbioticsAndWomensHealth): Thiamine metabolism
Organism: Streptomyces somaliensis
9 reactions and 12 genes.
The model file names no subsystems; reactions are grouped by the subsystem or pathway that their identifiers have in BiGG, VMH, KEGG or MetaCyc, so a group may be only a fragment of its pathway.
Gene identifiers with a prefix, such as srn:A4G23_04126, appear to be sequence matches in KEGG and can belong to other species.

reaction | equation | compartment | EC | gene rule | PMID
rxn28046_c: Hydroxymethylpyrimidine Kinase (Phosphorylating) | Toxopyrimidine + ATP <-> ADP + H+ + 4-Amino-5-phosphomethyl-2-methylpyrimidine | cytosol | 2.7.1.49 | srn:A4G23_04126 or slk:SLUN_28240 | -
rxn28109_c: Hydroxymethylpyrimidine Phosphokinase | 4-Amino-5-phosphomethyl-2-methylpyrimidine + ATP <-> 4-Amino-2-methyl-5-diphosphomethylpyrimidine + ADP | cytosol | 2.7.4.7 | srn:A4G23_04126 or slk:SLUN_28240 | -
rxn31983_c: Hydroxyethylthiazole Kinase | 4-Methyl-5--2-hydroxyethyl-thiazole + ATP <-> 4-Methyl-5--2-phosphoethyl-thiazole + ADP + H+ | cytosol | 2.7.1.50 | rtn:A6122_1675 | -
rxn07295_c: glycine oxidase | Glycine -> Iminoglycine + 2 H+ | cytosol | 1.4.3.19 | srn:A4G23_01297 | -
rxn27845_c: 1-Deoxy-D-Xylulose-5-Phosphate Synthase | Pyruvate + H+ + Glyceraldehyde3-phosphate -> CO2 + 1-deoxy-D-xylulose5-phosphate | cytosol | 2.2.1.7 | srn:A4G23_04634 | -
rxn33098_c: Rxnqt-4191.D | Thiamine phosphate + H2O -> Thiamin + Phosphate + H+ | cytosol | 3.1.3.-, 3.1.3.100, 3.1.3.2 | srn:A4G23_03829 or sci:B446_24555 or llm:llmg_1854 or psuu:Psuf_007680 or srn:A4G23_04710 | -
rxn31790_c: Thiamin Diphosphate Phosphohydrolase | TPP + H2O <-> Phosphate + H+ + Thiamine phosphate | cytosol | 3.6.1.15 | srn:A4G23_03829 or sci:B446_24555 or psuu:Psuf_007680 or srn:A4G23_04710 | -
rxn01538_c: ATP:thiamine phosphotransferase | ADP + Thiamine phosphate -> ATP + Thiamin | cytosol | 2.7.1.89 | hau:Haur_3525 | -
rxn38718_c: ATP:thiamin-phosphate phosphotransferase | ATP + Thiamine phosphate -> ADP + TPP | cytosol | 2.7.4.16 | srn:A4G23_04125 | -